Organism: Alloalcanivorax dieselolei B5, genome GCF_000300005.1 (Gammaproteobacteria); 22 of 27 orthologous groups of one pathway present.

- FimT, Type IV pilus assembly protein FimT or FimU (COG4970): B5T_RS18390 (WP_014996037.1, 159 aa)
- GspC, Type II secretion system/type IV pili GspC/PulC/PilP protein, contains PDZ domain (COG3031): B5T_RS12565 (WP_014994886.1, 296 aa), B5T_RS18560 (WP_041717123.1, 288 aa)
- GspD, Type II/type III secretion systems/type IV pilus secretin GspD/PulD/PilQ/YscC/InvG/EscC/HrcC,GspD/ SctC family (COG1450): B5T_RS18555 (WP_014996070.1, 701 aa)
- GspE, Type II secretion system/type IV pilus assembly ATPase GspE/PulE/PilB (COG2804): B5T_RS03145 (WP_081586943.1, 578 aa), B5T_RS10895 (WP_041717507.1, 493 aa), B5T_RS17170 (WP_014995800.1, 570 aa)
- GspF, Type II secretion system/type IV pilus membrane platform protein GspF/PulF/PilC (COG1459): B5T_RS10900 (WP_014994557.1, 406 aa), B5T_RS17175 (WP_014995801.1, 407 aa)
- GspL, Type II secretion system/type IV pilus alignment protein GspL/PulL/PilM (COG4972): B5T_RS19730 (WP_014996286.1, 344 aa)
- GspM, Type II secretion system/type IV pilus alignment protein GspM/PulM/PilN (COG3166): B5T_RS19725 (WP_014996285.1, 194 aa)
- GspN, Type II secretion system protein GspN/PulN (COG6001): B5T_RS18565 (WP_014996072.1, 239 aa)
- GspO, Type II secretion system/type IV prepilin peptidase GspO/PulO/PilD (COG1989): B5T_RS17180 (WP_014995802.1, 287 aa)
- GspO, Type II secretion system/type IV prepilin peptidase GspO/PulO/PilD (COG2165): B5T_RS10905 (WP_014994558.1, 143 aa), B5T_RS10910 (WP_051015471.1, 239 aa)
- ComE, Type II secretion system/DNA uptake membrane channel ComE/HofQ (COG4796): B5T_RS19710 (WP_014996282.1, 716 aa)
- PulJ, Type II secretion system protein PulJ/XcpW (COG4795): B5T_RS10920 (WP_014994561.1, 207 aa)
- PilO, Type II secretion system/type IV pilus alignment protein PilO (COG3167): B5T_RS19720 (WP_014996284.1, 232 aa)
- FimV, Type IV pilus assembly protein FimV (COG3170): B5T_RS13025 (WP_014994974.1, 1034 aa)
- PilA, Type IV pilus major pilin PilA (COG4969): B5T_RS17165 (WP_014995799.1, 158 aa)
- PilE, Type IV pilus minor pilin/pseudopilin PilE (COG4968): B5T_RS23775 (WP_051015541.1, 139 aa)
- PilF, Type IV pilus assembly pilotin PilF, contains TPR repeats (COG3063): B5T_RS05870 (WP_014993556.1, 257 aa)
- PilT, Type IV pilus retraction ATPase PilT/PilU (COG2805): B5T_RS00445 (WP_014992459.1, 344 aa)
- PilV, Type IV pilus minor pilin/pseudopilin PilV (COG4967): B5T_RS18385 (WP_014996036.1, 173 aa)
- PilW, Type IV pilus minor pilin/pseudopilin PilW (COG4966): B5T_RS18380 (WP_014996035.1, 262 aa)
- PilX, Type IV pilus assembly protein PilX (COG4726): B5T_RS18375 (WP_041717121.1, 183 aa)
- PilY1, Type IV pilus tip-associated adhesin PilY1 (COG3419): B5T_RS18370 (WP_014996033.1, 980 aa)
Not found in this genome: EpsS (COG6003), GspS (COG6002), PilJ (COG6004), PilX2 (COG6006), PilY2 (COG6005)

Pathway or system: Type II secretion/Type IV pili.
